cellulose biosynthesis

Organism: Setaria italica
Source: SetariaCyc table of 20230103 (computationally predicted pathway/genome database)

Identifier: PWY-1001
Pathway class: Primary Cell Wall; Polysaccharide Biosynthesis; Secondary Cell Wall
Evidence in the reference record: experimental

Summary (from the reference record of this pathway):
Cellulose is present universally in the cell walls of plants. It accounts for about 20% (by weight) of the primary cell walls and about 50% of the secondary cell walls. The primary structure of cellulose is a linear array of D-glucose joined by beta (1,4) glycosyl linkage. The biosynthesis of cellulose is catalyzed by the cellulose synthase enzyme complex which is visualized as rosettes located in the plasma membrane. It is proposed that each rosette is composed of six subunits, and each rosette subunit in turn is composed of 6 cellulose synthases. Each individual cellulose synthase catalyzes the formation of one glucan chain which then associates with neighbor chains of the same rosette to form cellulose microfibrils [PMID 12514238]. In Arabidopsis, at least six cellulose synthase genes were shown to be required in cellulose synthesis. CesA1, CesA3, and CesA6 are involved in cellulose biosynthesis in the primary walls. CesA4, CesA7, and CesA8 are involved in cellulose synthesis in the secondary walls. Mutant and mutant complementation analysis indicate that these isoforms of cellulose synthase are not functionally redundant. UDP-glucose channeled from sucrose degradation is the substrate for cellulose synthesis. It was hypothesized that cellulose synthesis needs a primer. Recent work in cotton has shown that sitosterol-beta-glucose can serve as a primer. UDP-glucose can be used to form sterol cellodextrins from sitosterol-beta-glucose, presumably catalyzed by a cellulose synthase [PMID 11778054]. In addition to cellulose synthase, endo-1,4-beta-glucanase is also required in cellulose biosynthesis. It is possibly involved in trimming off defective glucans from the growing microfibrils, or cleaving off the sitosterol-beta-glucose primer from the growing glucan chains [PMID 11351091].

Steps:
1. UDP-α-D-glucose + cellulose => cellulose + UDP (EC 2.4.1.12; CELLULOSE-SYNTHASE-UDP-FORMING-RXN)
   enzyme: cellulose synthase, encoded by Seita.5G122700, Seita.5G319100, Seita.9G043900, Seita.9G227400, Seita.9G020600, Seita.1G268900, Seita.1G302200, Seita.7G098500, Seita.4G213700, Seita.4G223900, Seita.4G211600, Seita.3G332200, Seita.3G332300, Seita.3G102600, Seita.2G209100, Seita.2G099400, Seita.2G115400, Seita.2G243900, Seita.2G244000, Seita.2G080900

Genes (20): Seita.5G122700, Seita.5G319100, Seita.9G043900, Seita.9G227400, Seita.9G020600, Seita.1G268900, Seita.1G302200, Seita.7G098500, Seita.4G213700, Seita.4G223900, Seita.4G211600, Seita.3G332200, Seita.3G332300, Seita.3G102600, Seita.2G209100, Seita.2G099400, Seita.2G115400, Seita.2G243900, Seita.2G244000, Seita.2G080900
